One subsystem of AGORA2 Bacteroides gallinarum DSM 18171 JCM 13658, a genome-scale metabolic model of Bacteroides gallinarum DSM 18171 JCM 13658, version 2.01: 44 reactions and 25 genes.

- 2,3-cyclic UMP(1-) + H2O => 3-UMP(2-) + H+ in the cytosol. 2,3-Cyclic UMP 3-nucleotidohydrolase (EC 3.1.4.16), encoded by JCM13658_RS21500 or JCM13658_RS25810. MetaNetX MNXR34.
- 2,3-Cyclic CMP + H2O => 3-cmp + H+ in the cytosol. 2,3-Cyclic CMP 3-nucleotidohydrolase (EC 3.1.4.16), encoded by JCM13658_RS21500 or JCM13658_RS25810. MetaNetX MNXR35.
- 2,3-Cyclic AMP + H2O => 3-AMP(2-) + H+ in the cytosol. 2,3-Cyclic AMP 3-nucleotidohydrolase (EC 3.1.4.16), encoded by JCM13658_RS21500 or JCM13658_RS25810. MetaNetX MNXR36.
- 2,3-Cyclic GMP + H2O => 3-GMP + H+ in the cytosol. 2,3-Cyclic GMP 3-nucleotidohydrolase (EC 3.1.4.16), encoded by JCM13658_RS25810 or JCM13658_RS21500. MetaNetX MNXR37.
- AMP + ATP <=> 2 ADP in the cytosol. Adenylate Kinase (EC 2.7.4.3), encoded by JCM13658_RS03255. Rhea 12976; KEGG R00127; MetaNetX MNXR95450.
- ADPribose + H2O => AMP + 2 H+ + alpha-D-Ribose 5-phosphate in the cytosol. ADPribose Diphosphatase (EC 3.6.1.13), encoded by JCM13658_RS03970. MetaNetX MNXR95480.
- H2O + adenosine 3,5-bismonophosphate(4-) => AMP + phosphate in the cytosol. 3, 5-Bisphosphate Nucleotidase (EC 3.1.3.7, 3.1.3.97), encoded by JCM13658_RS07470. Rhea 10043; KEGG R00188; MetaNetX MNXR96321.
- ATP + Cytidine => ADP + CMP + H+ in the cytosol. ATPcytidine 5-Phosphotransferase (EC 2.7.1.213, 2.7.1.48), encoded by JCM13658_RS12105. Rhea 24677; KEGG R00513; MetaNetX MNXR97041.
- Cytidine + GTP => CMP + GDP + H+ in the cytosol. cytidine kinase (GTP) (EC 2.7.1.213, 2.7.1.48), encoded by JCM13658_RS12105. Rhea 28165; KEGG R00517; MetaNetX MNXR97042.
- Cytidine + ITP(3-) => CMP + H+ + IDP(3-) in the cytosol. ITPcytidine 5-phosphotransferase (EC 2.7.4.14), encoded by JCM13658_RS04100 or JCM13658_RS15935. MetaNetX MNXR73711.
- ATP + CMP <=> ADP + CDP in the cytosol. Cytidylate Kinase (CMP) (EC 2.7.4.14, 2.7.4.25), encoded by JCM13658_RS04100 or JCM13658_RS15935. Rhea 11603; KEGG R00512; MetaNetX MNXR97047.
- ATP + dCMP <=> ADP + dCDP in the cytosol. Cytidylate Kinase (dCMP) (EC 2.7.4.13, 2.7.4.14, 2.7.4.25), encoded by JCM13658_RS15935 or JCM13658_RS04100. Rhea 25097; KEGG R01665; MetaNetX MNXR97053.
- ATP + dGMP <=> ADP + dGDP in the cytosol. Deoxyguanylate Kinase (dGMP:ATP) (EC 2.7.4.12, 2.7.4.13, 2.7.4.8), encoded by JCM13658_RS09575. Rhea 12700; KEGG R02090; MetaNetX MNXR97320.
- ATP + Deoxyuridine => ADP + dUMP + H+ in the cytosol. Deoxyuridine Kinase (ATP:Deoxyuridine) (EC 2.7.1.145, 2.7.1.21), encoded by JCM13658_RS20485. Rhea 28209; KEGG R02099; MetaNetX MNXR97817.
- dUMP + 5,10-Methylenetetrahydrofolate => 7,8-Dihydrofolate + dTMP in the cytosol. Thymidylate Synthase (EC 2.1.1.45), encoded by JCM13658_RS17895 or JCM13658_RS04175. KEGG R02101; MetaNetX MNXR104889.
- ATP + dTMP => ADP + dTDP in the cytosol. DTMP Kinase (EC 2.7.4.12, 2.7.4.13, 2.7.4.9), no gene assigned. Rhea 13520; KEGG R02094; MetaNetX MNXR97804.
- ATP + dTDP <=> ADP + dTTP in the cytosol. Nucleoside-Diphosphate Kinase (ATP:dTDP) (EC 2.7.4.6), no gene assigned. Rhea 27685; KEGG R02093; MetaNetX MNXR101937.
- Deoxyuridine + phosphate <=> 2-Deoxy-D-ribose 1-phosphate + uracil in the cytosol. Deoxyuridine Phosphorylase (EC 2.4.2.1, 2.4.2.2, 2.4.2.3, 2.4.2.4), encoded by JCM13658_RS08885 or JCM13658_RS18595. Rhea 22827; KEGG R02484; MetaNetX MNXR97818.
- ATP + GMP <=> ADP + GDP in the cytosol. Guanylate Kinase (GMP:ATP) (EC 2.7.4.8), encoded by JCM13658_RS09575. Rhea 20783; KEGG R00332; MetaNetX MNXR100144.
- H2O + IMP + NAD+ => H+ + NADH + Xanthosine 5-phosphate in the cytosol. IMP Dehydrogenase (EC 1.1.1.205), encoded by JCM13658_RS16750. Rhea 11711; KEGG R01130; MetaNetX MNXR100830.
- H2O + Xanthosine 5-phosphate => phosphate + xanthosine in the cytosol. 5-Nucleotidase (XMP) (EC 3.1.3.5), encoded by JCM13658_RS04870 or JCM13658_RS21500 or JCM13658_RS04875 or JCM13658_RS25810. Rhea 28533; KEGG R02719; MetaNetX MNXR102029.
- phosphate + xanthosine <=> alpha-D-Ribose 1-phosphate + Xanthine in the cytosol. Purine-Nucleoside Phosphorylase (Xanthosine) (EC 2.4.2.-, 2.4.2.1), encoded by JCM13658_RS08885 or JCM13658_RS18595. Rhea 27641; KEGG R02297; MetaNetX MNXR103349.
- Adenosine + phosphate <=> Adenine + alpha-D-Ribose 1-phosphate in the cytosol. Purine-Nucleoside Phosphorylase (Adenosine) (EC 2.4.2.1), encoded by JCM13658_RS08885 or JCM13658_RS18595. Rhea 27645; KEGG R01561; MetaNetX MNXR103343.
- ATP + GDP <=> ADP + GTP in the cytosol. Nucleoside-Diphosphate Kinase (ATP:GDP) (EC 2.7.4.6), no gene assigned. Rhea 27689; KEGG R00330; MetaNetX MNXR96119.
- ATP + UDP <=> ADP + UTP in the cytosol. Nucleoside-Diphosphate Kinase (ATP:UDP) (EC 2.7.4.6), no gene assigned. Rhea 25101; KEGG R00156; MetaNetX MNXR101935.
- ATP + Ammonium + UTP => ADP + CTP + 2 H+ + phosphate in the cytosol. CTP Synthase (NH3) (EC 6.3.4.2), encoded by JCM13658_RS15430. Rhea 16600; KEGG R00571; MetaNetX MNXR96944.
- CTP + Reduced thioredoxin => dCTP + H2O + Oxidized thioredoxin in the cytosol. ribonucleoside-triphosphate reductase (CTP) (EC 1.17.4.2), encoded by JCM13658_RS11720. KEGG R02022; MetaNetX MNXR104076.
- Cytidine + UTP => CMP + H+ + UDP in the cytosol. UTPcytidine 5-phosphotransferase (EC 2.7.1.48), encoded by JCM13658_RS12105. MetaNetX MNXR73672.
- Reduced thioredoxin + UTP => dUTP + H2O + Oxidized thioredoxin in the cytosol. ribonucleoside-triphosphate reductase (UTP) (EC 1.17.4.2), encoded by JCM13658_RS11720. KEGG R02023; MetaNetX MNXR104079.
- dAMP(2-) + H2O => 2-deoxyadenosine + phosphate in the cytosol. 5-Nucleotidase (dAMP) (EC 3.1.3.5, 3.1.3.89), encoded by JCM13658_RS21500 or JCM13658_RS25810 or JCM13658_RS04875 or JCM13658_RS04870. Rhea 29374; KEGG R02088; MetaNetX MNXR102036.
- AMP + H2O => Adenosine + phosphate in the cytosol. 5-Nucleotidase (AMP) (EC 3.1.3.5), encoded by JCM13658_RS04875 or JCM13658_RS25810 or JCM13658_RS21500 or JCM13658_RS04870. Rhea 29378; KEGG R00183; MetaNetX MNXR102037.
- dGMP + H2O => Deoxyguanosine + phosphate in the cytosol. 5-Nucleotidase (dGMP) (EC 3.1.3.5, 3.1.3.89), encoded by JCM13658_RS04870 or JCM13658_RS25810 or JCM13658_RS04875 or JCM13658_RS21500. Rhea 29382; KEGG R01968; MetaNetX MNXR102038.
- GMP + H2O => Guanosine + phosphate in the cytosol. 5-Nucleotidase (GMP) (EC 3.1.3.5), encoded by JCM13658_RS21500 or JCM13658_RS25810 or JCM13658_RS04875 or JCM13658_RS04870. Rhea 27717; KEGG R01227; MetaNetX MNXR100381.
- H2O + Guanosine 3,5-bis(diphosphate) => GDP + Diphosphate in the cytosol. guanosine-3,5-bis(diphosphate) 3-diphosphatase (EC 3.1.7.2), encoded by JCM13658_RS19880. MetaNetX MNXR69771.
- ATP + Reduced thioredoxin => dATP + H2O + Oxidized thioredoxin in the cytosol. ribonucleoside-triphosphate reductase (ATP) (EC 1.17.4.2), encoded by JCM13658_RS11720. KEGG R02014; MetaNetX MNXR104070.
- dATP + GMP <=> dADP + GDP in the cytosol. guanylate kinase (GMPdATP) (EC 2.7.4.8), encoded by JCM13658_RS09575. MetaNetX MNXR69139.
- ATP + dAMP(2-) <=> ADP + dADP in the cytosol. ATP:AMP Phosphotransferase Ec:2.7.4.11, encoded by JCM13658_RS03255. MetaNetX MNXR68634.
- GTP + Reduced thioredoxin => dGTP + H2O + Oxidized thioredoxin in the cytosol. ribonucleoside-triphosphate reductase (GTP) (EC 1.17.4.2), encoded by JCM13658_RS11720. KEGG R02020; MetaNetX MNXR104073.
- dGTP + H2O => Deoxyguanosine + triphosphate(5-) in the cytosol. Nucleoside triphosphate tripolyhydrolase (EC 3.1.5.1), encoded by JCM13658_RS02050 or JCM13658_RS03375. MetaNetX MNXR69563.
- AMP + triphosphate(5-) <=> ADP + Diphosphate in the cytosol. adenylate kinase (Inorganic triphosphate) (EC 2.7.4.3), encoded by JCM13658_RS03255. MetaNetX MNXR480.
- ATP + H+ + sulfate => 5-adenylyl sulfate(2-) + Diphosphate in the cytosol. Sulfate Adenylyltransferase (EC 2.7.7.4), encoded by JCM13658_RS07485 or JCM13658_RS07490. KEGG R00529; MetaNetX MNXR104240.
- 5-adenylyl sulfate(2-) + ATP => ADP + H+ + Phosphoadenosine phosphosulfate in the cytosol. Adenylyl-Sulfate Kinase (EC 2.7.1.25), encoded by JCM13658_RS07480. Rhea 24155; KEGG R00509; MetaNetX MNXR95159.
- ATP + Thymidine => ADP + dTMP + H+ in the cytosol. Thymidine Kinase (ATP:Thymidine) (EC 2.7.1.145, 2.7.1.21), encoded by JCM13658_RS20485. KEGG R01567; MetaNetX MNXR104885.
- ATP + UMP => ADP + UDP in the cytosol. uridylate kinase (UMP) (EC 2.7.4.22), no gene assigned.

Genes: JCM13658_RS21500, JCM13658_RS25810, JCM13658_RS03255, JCM13658_RS03970, JCM13658_RS07480, JCM13658_RS07470, JCM13658_RS15430, JCM13658_RS12105, JCM13658_RS04100, JCM13658_RS15935, JCM13658_RS09575, JCM13658_RS20485, JCM13658_RS08885, JCM13658_RS18595, JCM13658_RS16750, JCM13658_RS04870, JCM13658_RS04875, JCM13658_RS02050, JCM13658_RS03375, JCM13658_RS19880, JCM13658_RS11720, JCM13658_RS07485, JCM13658_RS07490, JCM13658_RS17895, JCM13658_RS04175

Subsystem: Nucleotide interconversion